Tricarboxylic acid cycle in Edwardsiella tarda FL6-60

Class: Carbohydrate metabolism. Proteins placed by automatic annotation (unreviewed entries).

Sub-pathway: isocitrate from oxaloacetate
Step 1 of 2: citrate synthase (unknown stereospecificity) (EC 2.3.3.16); citrate (Si)-synthase (EC 2.3.3.1). Genes: ETAF_2330 (A0A0H3DVB5)
  oxaloacetate + acetyl-CoA + H2O = citrate + CoA + H(+) [RHEA:16845]
Step 2 of 2: aconitate hydratase (EC 4.2.1.3); 2-methylisocitrate dehydratase (EC 4.2.1.99). Genes: ETAF_0608 (A0A0H3DRT5)
  citrate = D-threo-isocitrate [RHEA:10336]
  (2S,3R)-3-hydroxybutane-1,2,3-tricarboxylate = 2-methyl-cis-aconitate + H2O [RHEA:17941]

Sub-pathway: succinate from succinyl-CoA (ligase route)
Step 1 of 1: succinate--CoA ligase (ADP-forming) (EC 6.2.1.5); succinate--CoA ligase (GDP-forming) (EC 6.2.1.4). Genes: sucD (ETAF_2322, A0A0H3DSN1), sucC (ETAF_2323, A0A0H3DT10)
  succinate + ATP + CoA = succinyl-CoA + ADP + phosphate [RHEA:17661]
  GTP + succinate + CoA = succinyl-CoA + GDP + phosphate [RHEA:22120]

Sub-pathway: fumarate from succinate (eukaryal route)
Step 1 of 1: succinate dehydrogenase (EC 1.3.5.1). Genes: ETAF_2327 (A0A0H3DSN3)
  a quinone + succinate = fumarate + a quinol [RHEA:40523]

Sub-pathway: (S)-malate from fumarate
Step 1 of 1: fumarate hydratase (EC 4.2.1.2). Genes: fumC (ETAF_1545, A0A0H3DTA8)
  (S)-malate = fumarate + H2O [RHEA:12460]

Not placed at a step:
Other members. Genes: ETAF_2328 (A0A0H3DT20)
